Lipoprotein biosynthesis (N-acyl transfer) in Nocardioides lianchengensis

Class: Protein modification. Proteins placed by automatic annotation (unreviewed entries).

Member: apolipoprotein N-acyltransferase (EC 2.3.1.269). Genes: lnt (SAMN05421872_106319, A0A1G6SXF9)
  N-terminal S-1,2-diacyl-sn-glyceryl-L-cysteinyl-[lipoprotein] + a glycerophospholipid = N-acyl-S-1,2-diacyl-sn-glyceryl-L-cysteinyl-[lipoprotein] + a 2-acyl-sn-glycero-3-phospholipid + H(+) [RHEA:48228]
